MapMan bin: Protein modification > cysteine disulfide formation > endoplasmic reticulum > protein disulfide isomerase (PDI-L)
Species: Glycine max
Database: MapMan bin assignment (PLAZA 5.0)
Identifier: 18.12.1.4
Parent bin: Protein modification > cysteine disulfide formation > endoplasmic reticulum

Genes assigned to this bin (10):
- LOC100170705 (protein disulfide isomerase-like protein)
- LOC100305460 (disulfide isomerase-like protein)
- LOC100526845 (protein disulfide isomerase like protein)
- LOC100785630 (protein disulfide isomerase-like 1-4)
- LOC100788687 (protein disulfide-isomerase)
- LOC100788702 (protein disulfide-isomerase)
- LOC100789569 (protein disulfide-isomerase)
- LOC100790223 (protein disulfide isomerase-like 1-4)
- LOC100804924 (protein disulfide isomerase-like 1-4)
- PDIL-2 (protein disulfide isomerase-like protein)
